A KEGG organism pathway
Organism: Rhizobium laguerreae (Prokaryotes > Bacteria > Alphaproteobacteria > Rhizobium)
Genes are placed on KEGG's reference pathway by orthology. The organism may not use every step.

Genes
  RlegWSM1455_14345: D-alanine--D-alanine ligase [K01921; EC 6.3.2.4]
  RlegWSM1455_11780: D-alanine--D-alanine ligase [K01921; EC 6.3.2.4]
  alr (RlegWSM1455_25890): alanine racemase [K01775; EC 5.1.1.1]
  alr (RlegWSM1455_06005): alanine racemase [K01775; EC 5.1.1.1]
  RlegWSM1455_14395: UDP-N-acetylmuramoylalanyl-D-glutamyl-2,6-diaminopimelate--D-alanyl-D-alanine ligase [K01929; EC 6.3.2.10]
  mraY (RlegWSM1455_14390): phospho-N-acetylmuramoyl-pentapeptide-transferase [K01000; EC 2.7.8.13]
  murG (RlegWSM1455_14375): undecaprenyldiphospho-muramoylpentapeptide beta-N-acetylglucosaminyltransferase [K02563; EC 2.4.1.227]

This pathway is Vancomycin resistance - Rhizobium laguerreae.
KEGG pathway rlw01502
Class: Human Diseases > Drug resistance: antimicrobial
